Pathway: Folate transport and metabolism - Methanothrix thermoacetophila
KEGG pathway mtp04981
Organism: Methanothrix thermoacetophila (Prokaryotes > Archaea > Methanobacteriota > Methanothrix)
The steps and any description are KEGG's general ones. This genome's genes are matched to them by orthology.
Class: Organismal Systems > Digestive system

Genes:
Mthe_1241: serine hydroxymethyltransferase [K00600; EC 2.1.2.1]
Mthe_0710: Thymidylate synthase [K00560; EC 2.1.1.45]
